MapMan bin: Amino acid metabolism > biosynthesis > aspartate family > aspartate-derived amino acids > isoleucine > threonine reactive imine intermediate deaminase (RidA)
Species: Erigeron canadensis
Database: MapMan bin assignment (PLAZA 5.0)
Identifier: 4.1.2.2.8.1
Parent bin: Amino acid metabolism > biosynthesis > aspartate family > aspartate-derived amino acids > isoleucine

Genes assigned to this bin (2):
- ECA240G3908
- ECA246G4209
